EMBL GEMs Sandarakinorhabdus limnophila DSM 17366: Transport, Outer Membrane
Organism: Sandarakinorhabdus limnophila DSM 17366
13 reactions and 4 genes.
The model file names no subsystems; reactions are grouped by the subsystem or pathway that their identifiers have in BiGG, VMH, KEGG or MetaCyc, so a group may be only a fragment of its pathway.

- 4-Hydroxybenzaldehyde [extracellular space] <=> 4-Hydroxybenzaldehyde [periplasm]. 4-hydroxybenzaldehyde transport via diffusion (extracellular to periplasm), encoded by G566_RS0106065 [WP_029131323_1].
- Benzyl alcohol [periplasm] <=> Benzyl alcohol [extracellular space]. Benzyl alcohol transport via diffusion (extraorganism to periplasm), encoded by G566_RS0106065 [WP_029131323_1].
- Benzoate [extracellular space] <=> Benzoate [periplasm]. Benzoate transport via diffusion (extracellular to periplasm), encoded by G566_RS0106065 [WP_029131323_1].
- Catechol [extracellular space] <=> Catechol [periplasm]. Catechol transport via diffusion  extracellular to periplasm, no gene assigned.
- Fe-enterobactin [extracellular space] + H+ [periplasm] => H+ [cytosol] + Fe-enterobactin [periplasm]. Fe-enterobactin transport via ton system (extracellular), no gene assigned.
- Guanine [extracellular space] <=> Guanine [periplasm]. Guanine transport via diffusion (extracellular to periplasm), encoded by G566_RS0106065 [WP_029131323_1].
- 4-Hydroxyphenylacetate [extracellular space] <=> 4-Hydroxyphenylacetate [periplasm]. 4-hydroxyphenylacetate transport via diffusion (extracellular to periplasm), no gene assigned.
- Isobutyrate [extracellular space] <=> Isobutyrate [periplasm]. Isobutyrate transport via diffusion (extracellular to periplasm), encoded by G566_RS0106065 [WP_029131323_1].
- Toluene [extracellular space] <=> Toluene [periplasm]. Toluene  outer membrane porin transport, encoded by G566_RS0106065 [WP_029131323_1].
- Novobiocin [extracellular space] <=> Novobiocin [periplasm]. Novobiocin transport via diffusion (extracellular to periplasm), spontaneous (no gene).
- H+ [periplasm] + Novobiocin [periplasm] => H+ [cytosol] + Novobiocin [extracellular space]. Novobiocin transport via TolC system, encoded by G566_RS0101725 [WP_022678953_1] and G566_RS0101730 [WP_022678954_1] and G566_RS0106690 [WP_022679908_1].
- Rifampin [extracellular space] <=> Rifampin [periplasm]. Rifampin transport via diffusion (extracellular to periplasm), spontaneous (no gene).
- H+ [periplasm] + Rifampin [periplasm] => H+ [cytosol] + Rifampin [extracellular space]. Rifampin transport via TolC system, encoded by G566_RS0101725 [WP_022678953_1] and G566_RS0101730 [WP_022678954_1] and G566_RS0106690 [WP_022679908_1].